A KEGG organism pathway
Organism: Tepidibacter aestuarii (Prokaryotes > Bacteria > Clostridia > Tepidibacter)
Derived from the reference map by orthology, which does not show that the pathway is active here.

Reaction sequence 1 (genes listed for only part of it):
Step 1: Malonyl-[acyl-carrier protein] => Malonyl-[acp] methyl ester. Reaction R09543. No gene is listed for this step.
Step 2: Malonyl-[acp] methyl ester => 3-Ketoglutaryl-[acp] methyl ester. Malonyl-[acp] methyl ester + Malonyl-[acyl-carrier protein] <=> 3-Ketoglutaryl-[acp] methyl ester + CO2 + Acyl-carrier protein (R10115, EC 2.3.1.179). Catalysed by 3-oxoacyl-[acyl-carrier-protein] synthase II: fabF (T8CH_1074).
Step 3: 3-Ketoglutaryl-[acp] methyl ester => 3-Hydroxyglutaryl-[acp] methyl ester. 3-Ketoglutaryl-[acp] methyl ester + NADPH + H+ <=> 3-Hydroxyglutaryl-[acp] methyl ester + NADP+ (R10116, EC 1.1.1.100). Catalysed by 3-oxoacyl-[acyl-carrier protein] reductase: fabG (T8CH_1072).
Step 4: 3-Hydroxyglutaryl-[acp] methyl ester => Enoylglutaryl-[acp] methyl ester. 3-Hydroxyglutaryl-[acp] methyl ester <=> Enoylglutaryl-[acp] methyl ester + H2O (R10117, EC 4.2.1.59). Catalysed by 3-hydroxyacyl-[acyl-carrier-protein] dehydratase: fabZ (T8CH_0117).
Step 5: Enoylglutaryl-[acp] methyl ester => Glutaryl-[acp] methyl ester. Reaction R10118. No gene is listed for this step.
Step 6: Glutaryl-[acp] methyl ester => 3-Ketopimeloyl-[acp] methyl ester. Glutaryl-[acp] methyl ester + Malonyl-[acyl-carrier protein] <=> 3-Ketopimeloyl-[acp] methyl ester + CO2 + Acyl-carrier protein (R10119, EC 2.3.1.179). Catalysed by 3-oxoacyl-[acyl-carrier-protein] synthase II: fabF.
Step 7: 3-Ketopimeloyl-[acp] methyl ester => 3-Hydroxypimeloyl-[acp] methyl ester. 3-Ketopimeloyl-[acp] methyl ester + NADPH + H+ <=> 3-Hydroxypimeloyl-[acp] methyl ester + NADP+ (R10120, EC 1.1.1.100). Catalysed by 3-oxoacyl-[acyl-carrier protein] reductase: fabG.
Step 8: 3-Hydroxypimeloyl-[acp] methyl ester => Enoylpimeloyl-[acp] methyl ester. 3-Hydroxypimeloyl-[acp] methyl ester <=> Enoylpimeloyl-[acp] methyl ester + H2O (R10121, EC 4.2.1.59). Catalysed by 3-hydroxyacyl-[acyl-carrier-protein] dehydratase: fabZ.
Step 9: Enoylpimeloyl-[acp] methyl ester => Pimeloyl-[acyl-carrier protein] methyl ester. Reaction R10122. No gene is listed for this step.
Step 10: Pimeloyl-[acyl-carrier protein] methyl ester => Pimeloyl-[acyl-carrier protein]. Reaction R09725. No gene is listed for this step.

Reaction sequence 2 (genes listed for only part of it):
Step 1: Pimeloyl-[acyl-carrier protein] => 8-Amino-7-oxononanoate. Reaction R10124. No gene is listed for this step.
Step 2: New starting compound: Pimeloyl-CoA => 8-Amino-7-oxononanoate. Reaction R03210. No gene is listed for this step.
Step 3: 8-Amino-7-oxononanoate => 7,8-Diaminononanoate. S-Adenosyl-L-methionine + 8-Amino-7-oxononanoate <=> S-Adenosyl-4-methylthio-2-oxobutanoate + 7,8-Diaminononanoate (R03231, EC 2.6.1.62). Catalysed by adenosylmethionine---8-amino-7-oxononanoate aminotransferase: bioK (T8CH_2772).
Step 4: 7,8-Diaminononanoate => Dethiobiotin. ATP + 7,8-Diaminononanoate + CO2 <=> ADP + Orthophosphate + Dethiobiotin (R03182, EC 6.3.3.3). Catalysed by dethiobiotin synthetase: bioD (T8CH_2773).
Step 5: Dethiobiotin => Biotin. Dethiobiotin + Sulfur donor + 2 S-Adenosyl-L-methionine + 2 e- + 2 H+ <=> Biotin + 2 L-Methionine + 2 5'-Deoxyadenosine (R01078, EC 2.8.1.6). Catalysed by biotin synthase: bioB (T8CH_2774), T8CH_3074.

Further reactions:
* 8-Amino-7-(carboxyamino)nonanoate => Dethiobiotin. 8-Amino-7-(carboxyamino)nonanoate + ATP <=> Dethiobiotin + ADP + Orthophosphate (R12934, EC 6.3.3.3). Catalysed by dethiobiotin synthetase: bioD.
* Biotin => Biotinyl-5'-AMP. ATP + Biotin <=> Diphosphate + Biotinyl-5'-AMP (R01074, EC 6.3.4.15). Catalysed by BirA family transcriptional regulator, biotin operon repressor / biotin---[acetyl-CoA-carboxylase] ligase: birA (T8CH_0067).
* Biotinyl-5'-AMP => Holo-[carboxylase]. Biotinyl-5'-AMP + Apo-[carboxylase] <=> AMP + Holo-[carboxylase] (R05145, EC 6.3.4.15). Catalysed by BirA family transcriptional regulator, biotin operon repressor / biotin---[acetyl-CoA-carboxylase] ligase: birA.

This pathway is Biotin metabolism - Tepidibacter aestuarii.
KEGG pathway teb00780
Class: Metabolism > Metabolism of cofactors and vitamins
